Organism: Asparagus officinalis
Source: MapMan bin assignment (PLAZA 5.0)

Genes assigned to this bin (3):
- evm.TU.AsparagusV1_07.516.V1.1
- evm.TU.AsparagusV1_05.542.V1.1
- evm.TU.AsparagusV1_02.354.V1.1

MapMan bin: Protein biosynthesis > ribosome biogenesis > small ribosomal subunit (SSU) > SSU proteome > component RPS26
Identifier: 17.1.3.1.27
Parent bin: Protein biosynthesis > ribosome biogenesis > small ribosomal subunit (SSU) > SSU proteome
